L-tyrosine biosynthesis in Actinobacillus lignieresii

Class: Amino-acid biosynthesis. Proteins placed by automatic annotation (unreviewed entries).

Other members. Genes: tyrA (NCTC4191_00221, A0A380TQ25)
